Exopolysaccharide biosynthesis - Streptomyces cavourensis
KEGG pathway scav00543
Organism: Streptomyces cavourensis (Prokaryotes > Bacteria > Actinomycetota > Streptomyces)
Derived from the reference map by orthology, which does not show that the pathway is active here.
Class: Metabolism > Glycan biosynthesis and metabolism

[Genes]
CVT27_27120: glycosyltransferase WbuB [K03208]
CVT27_23930: undecaprenyl-phosphate alpha-N-acetylglucosaminyl 1-phosphate transferase [K02851; EC 2.7.8.33, 2.7.8.35]
